A KEGG organism pathway
Organism: Oscillibacter hominis (Prokaryotes > Bacteria > Clostridia > Oscillibacter)
Genes are placed on KEGG's reference pathway by orthology. The organism may not use every step.
Only part of this genome's gene assignments is listed here.

[Reactions]
- 3-Phospho-D-glyceroyl phosphate => D-Glyceraldehyde 3-phosphate. D-Glyceraldehyde 3-phosphate + Orthophosphate + NAD+ <=> 3-Phospho-D-glyceroyl phosphate + NADH + H+ (R01061, EC 1.2.1.12). Catalysed by glyceraldehyde 3-phosphate dehydrogenase (phosphorylating): gap (H8790_11800), gap (H8790_13770).
- D-Glyceraldehyde 3-phosphate <=> Glycerone phosphate (R01015, EC 5.3.1.1). Catalysed by triosephosphate isomerase (TIM): H8790_11095.
- D-Glyceraldehyde 3-phosphate + Glycerone phosphate => D-Fructose 1,6-bisphosphate. D-Fructose 1,6-bisphosphate <=> Glycerone phosphate + D-Glyceraldehyde 3-phosphate (R01068, EC 4.1.2.13). Catalysed by fructose-bisphosphate aldolase, class II: fba (H8790_06175).
- D-Erythrose 4-phosphate + Glycerone phosphate => Sedoheptulose 1,7-bisphosphate. Sedoheptulose 1,7-bisphosphate <=> Glycerone phosphate + D-Erythrose 4-phosphate (R01829, EC 4.1.2.13). Catalysed by fructose-bisphosphate aldolase, class II: fba.
- D-Ribose 5-phosphate <=> D-Ribulose 5-phosphate (R01056, EC 5.3.1.6). Catalysed by ribose 5-phosphate isomerase B: rpiB (H8790_13100).

Name of this pathway: Carbon fixation in photosynthetic organisms - Oscillibacter hominis
KEGG pathway ohi00710
Class: Metabolism > Energy metabolism
